Pathway: Steroid degradation - Exiguobacterium marinum
KEGG pathway emm00984
Organism: Exiguobacterium marinum (Prokaryotes > Bacteria > Bacilli > Exiguobacterium)
Derived from the reference map by orthology, which does not show that the pathway is active here.
Class: Metabolism > Xenobiotics biodegradation and metabolism

Reactions
* 3-[(3aS,4S,5R,7aS)-5-Hydroxy-7a-methyl-1-oxooctahydro-1H-inden-4-yl]-3-oxopropanoyl-CoA => Acetyl-CoA + (3aS,4S,5R,7aS)-5-Hydroxy-7a-methyl-1-oxooctahydro-1H-indene-4-carboxyl-CoA. 3-[(3aS,4S,5R,7aS)-5-Hydroxy-7a-methyl-1-oxooctahydro-1H-inden-4-yl]-3-oxopropanoyl-CoA + CoA <=> (3aS,4S,5R,7aS)-5-Hydroxy-7a-methyl-1-oxooctahydro-1H-indene-4-carboxyl-CoA + Acetyl-CoA (R13479, EC 2.3.1.16). Catalysed by acetyl-CoA acyltransferase: PTI97_09750.
* 9-Carboxy-6-methyl-3,7-dioxononanoyl-CoA => Acetyl-CoA + 7-Carboxy-4-methyl-5-oxoheptanoyl-CoA. 9-Carboxy-6-methyl-3,7-dioxononanoyl-CoA + CoA <=> 7-Carboxy-4-methyl-5-oxoheptanoyl-CoA + Acetyl-CoA (R13483, EC 2.3.1.16). Catalysed by acetyl-CoA acyltransferase: PTI97_09750.
* 3,24-Dioxocholest-4-en-26-oyl-CoA => Propanoyl-CoA + 3-Oxochol-4-en-24-oyl-CoA. 3,24-Dioxocholest-4-en-26-oyl-CoA + CoA <=> 3-Oxochol-4-en-24-oyl-CoA + Propanoyl-CoA (R13467, EC 2.3.1.16). Catalysed by acetyl-CoA acyltransferase: PTI97_09750.
* 3,22-Dioxochol-4-en-24-oyl-CoA => Acetyl-CoA + 3-Oxopregnene-20-carboxyl-CoA. 3,22-Dioxochol-4-en-24-oyl-CoA + CoA <=> 3-Oxopregnene-20-carboxyl-CoA + Acetyl-CoA (R13471, EC 2.3.1.16). Catalysed by acetyl-CoA acyltransferase: PTI97_09750.
